Pathway: Fructose and mannose metabolism - Mycobacterium paraterrae
KEGG pathway mpaa00051
Organism: Mycobacterium paraterrae (Prokaryotes > Bacteria > Actinomycetota > Mycobacterium)
Projected from a reference pathway through KEGG orthologs, so not all of it need apply to this organism.
Class: Metabolism > Carbohydrate metabolism

GDP-Man biosynthesis, Fru-6P => GDP-Man (module M01000, complete in this genome)
(1) D-Fructose 6-phosphate <=> D-Mannose 6-phosphate. D-Mannose 6-phosphate <=> D-Fructose 6-phosphate (R00772, EC 5.3.1.8). Catalysed by mannose-6-phosphate isomerase: manA (MKK62_18590).
(2) D-Mannose 6-phosphate <=> D-Mannose 1-phosphate (R01818, EC 5.4.2.8). Catalysed by phosphomannomutase: MKK62_18600, MKK62_18940.
(3) D-Mannose 1-phosphate => GDP-mannose. GTP + D-Mannose 1-phosphate <=> Diphosphate + GDP-mannose (R00885, EC 2.7.7.13). Catalysed by mannose-1-phosphate guanylyltransferase: MKK62_18635.

Further reactions
GDP-4-dehydro-6-deoxy-D-mannose => GDP-L-fucose. GDP-L-fucose + NADP+ <=> GDP-4-dehydro-6-deoxy-D-mannose + NADPH + H+ (R05692, EC 1.1.1.271). Catalysed by GDP-L-fucose synthase: MKK62_05215.
D-Fructose => D-Fructose 6-phosphate. ATP + D-Fructose <=> ADP + D-Fructose 6-phosphate (R00760, EC 2.7.1.4). Catalysed by fructokinase: MKK62_04450.
D-Fructose 6-phosphate => D-Fructose 1,6-bisphosphate. ATP + D-Fructose 6-phosphate <=> ADP + D-Fructose 1,6-bisphosphate (R00756, EC 2.7.1.11). Catalysed by ATP-dependent phosphofructokinase / diphosphate-dependent phosphofructokinase: MKK62_16630.
D-Fructose 1,6-bisphosphate => D-Fructose 6-phosphate. D-Fructose 1,6-bisphosphate + H2O <=> D-Fructose 6-phosphate + Orthophosphate (R00762, EC 3.1.3.11). Catalysed by fructose-1,6-bisphosphatase II: glpX (MKK62_05705).
D-Fructose 6-phosphate <=> D-Fructose 1,6-bisphosphate. Diphosphate + D-Fructose 6-phosphate <=> Orthophosphate + D-Fructose 1,6-bisphosphate (R00764, EC 2.7.1.90). Catalysed by ATP-dependent phosphofructokinase / diphosphate-dependent phosphofructokinase: MKK62_16630.
D-Fructose 1,6-bisphosphate <=> D-Glyceraldehyde 3-phosphate. D-Fructose 1,6-bisphosphate <=> Glycerone phosphate + D-Glyceraldehyde 3-phosphate (R01068, EC 4.1.2.13). Catalysed by fructose-bisphosphate aldolase, class I: MKK62_17245; fructose-bisphosphate aldolase, class II: fbaA (MKK62_22300).
D-Glyceraldehyde 3-phosphate <=> Glycerone phosphate (R01015, EC 5.3.1.1). Catalysed by triosephosphate isomerase (TIM): tpiA (MKK62_13980).
D-Fructose 1-phosphate <=> Glycerone phosphate + D-Glyceraldehyde (R02568, EC 4.1.2.13). Catalysed by fructose-bisphosphate aldolase, class I: MKK62_17245; fructose-bisphosphate aldolase, class II: fbaA.
D-Sorbitol <=> D-Fructose. D-Sorbitol + NAD+ <=> D-Fructose + NADH + H+ (R00875, EC 1.1.1.14). Catalysed by L-iditol 2-dehydrogenase: MKK62_23400.
L-Fuculose 1-phosphate => (S)-Lactaldehyde + Glycerone phosphate. L-Fuculose 1-phosphate <=> Glycerone phosphate + (S)-Lactaldehyde (R02262, EC 4.1.2.17). Catalysed by L-fuculose-phosphate aldolase: MKK62_19890.
D-Allose 6-phosphate <=> D-Allulose 6-phosphate (R09030, EC 5.3.1.6). Catalysed by ribose 5-phosphate isomerase B: MKK62_08220.
Mannitol <=> D-Fructose. Mannitol + NAD+ <=> D-Fructose + NADH + H+ (R00868, EC 1.1.1.67). Catalysed by mannitol 2-dehydrogenase: MKK62_04455, MKK62_04465.

Modules complete in this genome
GDP-Man biosynthesis, Fru-6P => GDP-Man (M01000)
